Phenylalanine metabolism in Kluyvera intermedia FOSA7093
Subsystem of AGORA2 Kluyvera intermedia FOSA7093, a genome-scale metabolic model of Kluyvera intermedia FOSA7093, version 2.01. It holds 12 reactions and 19 genes.
Reactions are grouped by the subsystem they have in other AGORA2 strains.

1. 3-deoxy-D-arabino-heptulosonate 7-phosphate synthetase, EC 4.1.2.15
   D-Erythrose 4-phosphate + Water + Phosphoenolpyruvate → 2-Dehydro-3-deoxy-D-arabino-heptonate 7-phosphate + hydrogenphosphate  (cytoplasm)
   Genes: (AB182_RS17470 or AB182_RS10315 or AB182_RS05455) and unknown genes
   MetaNetX MNXR1486

2. 3-dehydroquinate synthase, EC 4.2.3.4
   2-Dehydro-3-deoxy-D-arabino-heptonate 7-phosphate → 3-Dehydroquinate + hydrogenphosphate  (cytoplasm)
   Genes: AB182_RS27450
   MetaNetX MNXR1594

3. 3-dehydroquinate dehydratase, irreversible, EC 4.2.1.10
   3-Dehydroquinate → 3-Dehydroshikimate + Water  (cytoplasm)
   Genes: AB182_RS21350 or AB182_RS14030
   MetaNetX MNXR55233

4. shikimate dehydrogenase, EC 1.1.1.25
   3-Dehydroshikimate + proton + Nicotinamide adenine dinucleotide phosphate - reduced ⇌ Nicotinamide adenine dinucleotide phosphate + Shikimate  (cytoplasm)
   Genes: AB182_RS27930 or AB182_RS21340 or AB182_RS23585
   MetaNetX MNXR55917

5. shikimate kinase, EC 2.7.1.71
   ATP + Shikimate → ADP + proton + Shikimate 5-phosphate  (cytoplasm)
   Genes: AB182_RS27445 or AB182_RS20020
   MetaNetX MNXR4842

6. 3-phosphoshikimate 1-carboxyvinyltransferase, EC 2.5.1.19
   Phosphoenolpyruvate + Shikimate 5-phosphate ⇌ 5-O-(1-Carboxyvinyl)-3-phosphoshikimate + hydrogenphosphate  (cytoplasm)
   Genes: AB182_RS16540
   MetaNetX MNXR4464

7. chorismate synthase, EC 4.2.3.5
   5-O-(1-Carboxyvinyl)-3-phosphoshikimate → chorismate + hydrogenphosphate  (cytoplasm)
   Genes: AB182_RS06700
   MetaNetX MNXR1160

8. L-arogenate:2-oxoglutarate aminotransferase, EC 2.6.1.57
   L-Arogenate + Oxaloacetate ⇌ L-aspartate + Prephenate  (cytoplasm)
   Genes: AB182_RS23365 or AB182_RS28785
   MetaNetX MNXR8691

9. prephenate dehydratase, EC 4.2.1.51
   proton + Prephenate → Carbon dioxide + Water + keto-phenylpyruvate  (cytoplasm)
   Genes: AB182_RS05470
   MetaNetX MNXR4404

10. Phenylalanine Transaminase, EC 2.6.1.1, 2.6.1.42, 2.6.1.5, 2.6.1.57, 2.6.1.58, 2.6.1.9
   2-Oxoglutarate + L-phenylalanine ⇌ L-glutamate + keto-phenylpyruvate  (cytoplasm)
   Genes: AB182_RS23365 or AB182_RS28785 or (unknown gene and AB182_RS07990)
   Rhea 25155; KEGG R00694; MetaNetX MNXR102631

11. L-Phenylalanine Carboxy-Lyase, EC 4.1.1.28, 4.1.1.53
   proton + L-phenylalanine → Carbon dioxide + 2-phenylethanamine  (cytoplasm)
   Genes: AB182_RS17570
   Rhea 19720; KEGG R00699; MetaNetX MNXR102650

12. Quinate:pyrroloquinoline-quinone 5-oxidoreductase, EC 1.1.99.25
   Pyrroloquinoline-quinone + Quinate → 3-Dehydroquinate + Reduced pyrroloquinoline-quinone  (cytoplasm)
   Genes: AB182_RS12695
   MetaNetX MNXR84091